A KEGG organism pathway
Organism: Shewanella dokdonensis (Prokaryotes > Bacteria > other Gammaproteobacteria > Shewanella)
Genes are placed on KEGG's reference pathway by orthology. The organism may not use every step.

## Reactions
Phenylpyruvate <=> L-Phenylalanine. L-Phenylalanine + 2-Oxoglutarate <=> Phenylpyruvate + L-Glutamate (R00694, EC 2.6.1.1, 2.6.1.9). Catalysed by aspartate aminotransferase: KHX94_18225; histidinol-phosphate aminotransferase: KHX94_14515, KHX94_17505.
Phenylethyl alcohol <=> Phenylacetaldehyde. Phenylethyl alcohol + NAD+ <=> Phenylacetaldehyde + NADH + H+ (R02611, EC 1.1.1.90). Catalysed by aryl-alcohol dehydrogenase: KHX94_11370.

This pathway is Phenylalanine metabolism - Shewanella dokdonensis.
KEGG pathway sdk00360
Class: Metabolism > Amino acid metabolism
